Pathway: Homologous recombination - Trueperella pecoris
KEGG pathway tpec03440
Organism: Trueperella pecoris (Prokaryotes > Bacteria > Actinomycetota > Trueperella)
The steps and any description are KEGG's general ones. This genome's genes are matched to them by orthology.
Class: Genetic Information Processing > Replication and repair

Homologous recombination (HR) is essential for the accurate repair of DNA double-strand breaks (DSBs), potentially lethal lesions. HR takes place in the late S-G2 phase of the cell cycle and involves the generation of a single-stranded region of DNA, followed by strand invasion, formation of a Holliday junction, DNA synthesis using the intact strand as a template, branch migration and resolution. It is investigated that RecA/Rad51 family proteins play a central role. The breast cancer susceptibility protein Brca2 and the RecQ helicase BLM (Bloom syndrome mutated) are tumor suppressors that maintain genome integrity, at least in part, through HR.

[Genes]
- HLG82_06595: single-stranded DNA-binding protein [K03111]
- HLG82_09935: single-stranded DNA-binding protein [K03111]
- recF (HLG82_09825): DNA replication/repair protein RecF [K03629]
- recO (HLG82_04100): DNA repair protein RecO [K03584]
- recR (HLG82_00430): recombination protein RecR [K06187]
- recA (HLG82_05965): recombinase RecA [K03553]
- polA (HLG82_04645): DNA polymerase I [K02335; EC 2.7.7.7]
- ruvA (HLG82_05115): Holliday junction branch migration protein RuvA [K03550]
- ruvB (HLG82_05110): Holliday junction branch migration DNA helicase RuvB [K03551; EC 5.6.2.4]
- ruvC (HLG82_05120): crossover junction endodeoxyribonuclease RuvC [K01159; EC 3.1.21.10]
- HLG82_03460: ATP-dependent DNA helicase RecG [K03655; EC 5.6.2.4]
- dnaE (HLG82_05775): DNA polymerase III subunit alpha [K02337; EC 2.7.7.7]
- dnaN (HLG82_09830): DNA polymerase III subunit beta [K02338; EC 2.7.7.7]
- HLG82_00425: DNA polymerase III subunit gamma and tau [K02343; EC 2.7.7.7]
- holA (HLG82_03970): DNA polymerase III subunit delta [K02340; EC 2.7.7.7]
- HLG82_00135: DNA polymerase III subunit delta' [K02341; EC 2.7.7.7]
- HLG82_02545: DNA polymerase III subunit epsilon [K02342; EC 2.7.7.7]
- HLG82_05325: 3'-5' exonuclease [K02342; EC 2.7.7.7]
- HLG82_05380: DEDD exonuclease domain-containing protein [K02342; EC 2.7.7.7]
- HLG82_04910: hypothetical protein [K04066; EC 5.6.2.4]
